Pyrimidine degradation in Rahnella aceris Y9602

Genome GCF_000187705.1 (Gammaproteobacteria); 7 of 7 orthologous groups present.

- SsuD, Pyrimidine monooxygenase RutA (COG2141; EC 1.14.99.46): RAHAQ_RS02470 (WP_013573827.1, 341 aa), RAHAQ_RS07730 (WP_013574860.1, 384 aa), RAHAQ_RS09315 (WP_013575181.1, 328 aa), RAHAQ_RS09320 (WP_013575182.1, 445 aa), RAHAQ_RS09410 (WP_013575201.1, 341 aa), RAHAQ_RS11135 (WP_013575548.1, 365 aa), RAHAQ_RS11810 (WP_013575684.1, 442 aa), RAHAQ_RS14950 (WP_013576307.1, 363 aa), RAHAQ_RS15005 (WP_013576318.1, 353 aa), RAHAQ_RS23400 (WP_013577957.1, 351 aa)
- PncA, Ureidoacrylate amidohydrolase (COG1335; EC 3.5.1.110): RAHAQ_RS00260 (WP_013573405.1, 184 aa), RAHAQ_RS00815 (WP_013573513.1, 213 aa), RAHAQ_RS08595 (WP_013575032.1, 191 aa), RAHAQ_RS10225 (WP_013575365.1, 209 aa), RAHAQ_RS14955 (WP_015690206.1, 250 aa), RAHAQ_RS15310 (WP_013576380.1, 174 aa)
- RidA, Enamine deaminase RidA (COG0251; EC 3.5.99.10): RAHAQ_RS09445 (WP_013575208.1, 153 aa), RAHAQ_RS09985 (WP_013575317.1, 114 aa), RAHAQ_RS14960 (WP_013576309.1, 128 aa), RAHAQ_RS19350 (WP_013577173.1, 128 aa)
- NfnB, Malonic semialdehyde reductase (COG0778; EC 1.1.1.298): RAHAQ_RS10240 (WP_013575368.1, 183 aa), RAHAQ_RS11425 (WP_013575605.1, 212 aa), RAHAQ_RS12450 (WP_013575817.1, 240 aa), RAHAQ_RS14970 (WP_013576311.1, 196 aa)
- YdfG, 3-hydroxy acid dehydrogenase (COG4221; 1.1.1.298;EC 1.1.1.381): RAHAQ_RS06645 (WP_013574642.1, 247 aa), RAHAQ_RS11085 (WP_013575538.1, 249 aa), RAHAQ_RS13485 (WP_013576018.1, 249 aa)
- RutF, NADH-flavin reductase (COG1853; EC 1.5.1.42): RAHAQ_RS06820 (WP_013574677.1, 209 aa), RAHAQ_RS14975 (WP_052300784.1, 176 aa)
- UraA, Xanthine/uracil permease (COG2233): RAHAQ_RS01465 (WP_013573645.1, 428 aa), RAHAQ_RS02075 (WP_013573751.1, 454 aa), RAHAQ_RS14980 (WP_013576313.1, 448 aa), RAHAQ_RS16260 (WP_013576560.1, 430 aa), RAHAQ_RS21835 (WP_013577645.1, 463 aa)
